KDO(2)-lipid A biosynthesis in Serratia odorifera DSM 4582

Class: Glycolipid biosynthesis. Proteins placed by automatic annotation (unreviewed entries).

Sub-pathway: KDO(2)-lipid A from CMP-3-deoxy-D-manno-octulosonate and lipid IV(A)
Step 3 of 4: Kdo2-lipid IVA acyltransferase (EC 2.3.1.241). Genes: lpxL (HMPREF0758_4209, D4E7Q9)
  an alpha-Kdo-(2->4)-alpha-Kdo-(2->6)-lipid IVA + a fatty acyl-[ACP] = an alpha-Kdo-(2->4)-alpha-Kdo-(2->6)-(acyl)-lipid IVA + holo-[ACP] [RHEA:69396]
Step 4 of 4: acyl-Kdo2-lipid IVA acyltransferase (EC 2.3.1.243). Genes: msbB (HMPREF0758_3434, D4E5I4)
  an alpha-Kdo-(2->4)-alpha-Kdo-(2->6)-(acyl)-lipid IVA + a fatty acyl-[ACP] = an alpha-Kdo-(2->4)-alpha-Kdo-(2->6)-lipid A + holo-[ACP] [RHEA:69400]

Not placed at a step:
Other members. Genes: acpP (HMPREF0758_4186, D4E7N6)
